Pathway: Glycolysis / Gluconeogenesis - Streptomyces cyaneogriseus
KEGG pathway scw00010
Organism: Streptomyces cyaneogriseus (Prokaryotes > Bacteria > Actinomycetota > Streptomyces)
Genes are placed on KEGG's reference pathway by orthology. The organism may not use every step.
Class: Metabolism > Carbohydrate metabolism

Glycolysis (Embden-Meyerhof pathway), glucose => pyruvate (module M00001, complete in this genome)
Step 1: alpha-D-Glucose => alpha-D-Glucose 6-phosphate. ATP + alpha-D-Glucose <=> ADP + alpha-D-Glucose 6-phosphate (R01786, EC 2.7.1.2). Catalysed by glucokinase: TU94_26930, TU94_09220, TU94_04055, TU94_18255. Alternatively: Polyphosphate + alpha-D-Glucose <=> Polyphosphate + alpha-D-Glucose 6-phosphate (R02189, EC 2.7.1.63). Catalysed by polyphosphate glucokinase: TU94_21095.
Step 2: alpha-D-Glucose 6-phosphate <=> D-Fructose 6-phosphate (R13199, EC 5.3.1.9). Catalysed by glucose-6-phosphate isomerase: TU94_08265, TU94_28580.
Step 3: D-Fructose 6-phosphate => D-Fructose 1,6-bisphosphate. ATP + D-Fructose 6-phosphate <=> ADP + D-Fructose 1,6-bisphosphate (R00756, EC 2.7.1.11). Catalysed by ATP-dependent phosphofructokinase / diphosphate-dependent phosphofructokinase: TU94_04790, TU94_22805.
Step 4: D-Fructose 1,6-bisphosphate <=> Glycerone phosphate + D-Glyceraldehyde 3-phosphate (R01068, EC 4.1.2.13). Catalysed by fructose-bisphosphate aldolase, class II: TU94_15610, TU94_03925.
Step 5: Glycerone phosphate <=> D-Glyceraldehyde 3-phosphate. D-Glyceraldehyde 3-phosphate <=> Glycerone phosphate (R01015, EC 5.3.1.1). Catalysed by triosephosphate isomerase (TIM): TU94_08290.
Step 6: D-Glyceraldehyde 3-phosphate <=> 3-Phospho-D-glyceroyl phosphate. D-Glyceraldehyde 3-phosphate + Orthophosphate + NAD+ <=> 3-Phospho-D-glyceroyl phosphate + NADH + H+ (R01061, EC 1.2.1.12). Catalysed by glyceraldehyde 3-phosphate dehydrogenase (phosphorylating): TU94_08300, TU94_27365, TU94_32040.
Step 7: 3-Phospho-D-glyceroyl phosphate <=> 3-Phospho-D-glycerate. ATP + 3-Phospho-D-glycerate <=> ADP + 3-Phospho-D-glyceroyl phosphate (R01512, EC 2.7.2.3). Catalysed by phosphoglycerate kinase: pgk (TU94_08295).
Step 8: 3-Phospho-D-glycerate <=> 2-Phospho-D-glycerate. 2-Phospho-D-glycerate <=> 3-Phospho-D-glycerate (R01518, EC 5.4.2.11). Catalysed by 2,3-bisphosphoglycerate-dependent phosphoglycerate mutase: TU94_18000.
Step 9: 2-Phospho-D-glycerate <=> Phosphoenolpyruvate. 2-Phospho-D-glycerate <=> Phosphoenolpyruvate + H2O (R00658, EC 4.2.1.11). Catalysed by enolase 1/2/3: eno (TU94_13565).
Step 10: Phosphoenolpyruvate => Pyruvate. ATP + Pyruvate <=> ADP + Phosphoenolpyruvate (R00200, EC 2.7.1.40). Catalysed by pyruvate kinase: TU94_08655, TU94_22790.

Gluconeogenesis, oxaloacetate => fructose-6P (module M00003, complete in this genome)
Step 1: Oxaloacetate => Phosphoenolpyruvate. GTP + Oxaloacetate <=> GDP + Phosphoenolpyruvate + CO2 (R00431, EC 4.1.1.32). Catalysed by phosphoenolpyruvate carboxykinase (GTP): TU94_20785. Alternatively: ITP + Oxaloacetate <=> IDP + Phosphoenolpyruvate + CO2 (R00726, EC 4.1.1.32). Catalysed by phosphoenolpyruvate carboxykinase (GTP): TU94_20785.
Step 2: Phosphoenolpyruvate <=> 2-Phospho-D-glycerate. Reaction R00658 (eno), as in step 9 of module M00001.
Step 3: 2-Phospho-D-glycerate <=> 3-Phospho-D-glycerate. Reaction R01518 (TU94_18000), as in step 8 of module M00001.
Step 4: 3-Phospho-D-glycerate <=> 3-Phospho-D-glyceroyl phosphate. Reaction R01512 (pgk), as in step 7 of module M00001.
Step 5: 3-Phospho-D-glyceroyl phosphate <=> D-Glyceraldehyde 3-phosphate. Reaction R01061 (TU94_08300, TU94_27365, TU94_32040), as in step 6 of module M00001.
Step 6: D-Glyceraldehyde 3-phosphate <=> Glycerone phosphate. Reaction R01015 (TU94_08290), as in step 5 of module M00001.
Step 7: Glycerone phosphate + D-Glyceraldehyde 3-phosphate <=> D-Fructose 1,6-bisphosphate. Reaction R01068 (TU94_15610, TU94_03925), as in step 4 of module M00001.
Step 8: D-Fructose 1,6-bisphosphate => D-Fructose 6-phosphate. D-Fructose 1,6-bisphosphate + H2O <=> D-Fructose 6-phosphate + Orthophosphate (R00762, EC 3.1.3.11). Catalysed by fructose-1,6-bisphosphatase II: TU94_21055.

Pyruvate oxidation, pyruvate => acetyl-CoA (module M00307, complete in this genome)
Step 1: Pyruvate + Thiamin diphosphate => 2-(alpha-Hydroxyethyl)thiamine diphosphate. Pyruvate + Thiamin diphosphate <=> 2-(alpha-Hydroxyethyl)thiamine diphosphate + CO2 (R00014, EC 1.2.4.1). Catalysed by pyruvate dehydrogenase E1 component: TU94_10245, TU94_09500.
Step 2: 2-(alpha-Hydroxyethyl)thiamine diphosphate + Enzyme N6-(lipoyl)lysine <=> [Dihydrolipoyllysine-residue acetyltransferase] S-acetyldihydrolipoyllysine + Thiamin diphosphate (R03270, EC 1.2.4.1). Catalysed by pyruvate dehydrogenase E1 component: TU94_10245, TU94_09500.
Step 3: [Dihydrolipoyllysine-residue acetyltransferase] S-acetyldihydrolipoyllysine <=> Acetyl-CoA + Enzyme N6-(dihydrolipoyl)lysine. Acetyl-CoA + Enzyme N6-(dihydrolipoyl)lysine <=> CoA + [Dihydrolipoyllysine-residue acetyltransferase] S-acetyldihydrolipoyllysine (R02569, EC 2.3.1.12). Catalysed by pyruvate dehydrogenase E2 component (dihydrolipoyllysine-residue acetyltransferase): TU94_09490.
- Alternative to steps 1-3: Pyruvate => Acetyl-CoA. Pyruvate + CoA + NAD+ <=> Acetyl-CoA + CO2 + NADH + H+ (R00209, EC 1.2.1.104). Catalysed by pyruvate dehydrogenase E1 component: TU94_10245, TU94_09500; dihydrolipoyl dehydrogenase: TU94_26040, TU94_09485; pyruvate dehydrogenase E2 component (dihydrolipoyllysine-residue acetyltransferase): TU94_09490. Alternatively: 2 Reduced ferredoxin + Acetyl-CoA + CO2 + 2 H+ <=> 2 Oxidized ferredoxin + Pyruvate + CoA (R01196, EC 1.2.7.11). Catalysed by 2-oxoglutarate/2-oxoacid ferredoxin oxidoreductase subunit alpha: TU94_19215; 2-oxoglutarate/2-oxoacid ferredoxin oxidoreductase subunit beta: TU94_19210.
Step 4: Enzyme N6-(dihydrolipoyl)lysine <=> Enzyme N6-(lipoyl)lysine. Enzyme N6-(dihydrolipoyl)lysine + NAD+ <=> Enzyme N6-(lipoyl)lysine + NADH + H+ (R07618, EC 1.8.1.4). Catalysed by dihydrolipoyl dehydrogenase: TU94_26040, TU94_09485.

Further reactions
- alpha-D-Glucose <=> beta-D-Glucose (R01602, EC 5.1.3.3). Catalysed by aldose 1-epimerase: TU94_15620, TU94_10330, TU94_10405.
- beta-D-Glucose => beta-D-Glucose 6-phosphate. ATP + beta-D-Glucose <=> ADP + beta-D-Glucose 6-phosphate (R01600, EC 2.7.1.2). Catalysed by glucokinase: TU94_26930, TU94_09220, TU94_04055, TU94_18255.
- beta-D-Glucose => beta-D-Glucose 6-phosphate. Polyphosphate + beta-D-Glucose <=> Polyphosphate + beta-D-Glucose 6-phosphate (R02187, EC 2.7.1.63). Catalysed by polyphosphate glucokinase: TU94_21095.
- alpha-D-Glucose 6-phosphate <=> beta-D-Glucose 6-phosphate (R02739, EC 5.3.1.9). Catalysed by glucose-6-phosphate isomerase: TU94_08265, TU94_28580.
- alpha-D-Glucose 6-phosphate <=> beta-D-Fructose 6-phosphate (R02740, EC 5.3.1.9). Catalysed by glucose-6-phosphate isomerase: TU94_08265, TU94_28580.
- D-Fructose 6-phosphate <=> D-Fructose 1,6-bisphosphate. Diphosphate + D-Fructose 6-phosphate <=> Orthophosphate + D-Fructose 1,6-bisphosphate (R00764, EC 2.7.1.90). Catalysed by ATP-dependent phosphofructokinase / diphosphate-dependent phosphofructokinase: TU94_04790, TU94_22805.
- Pyruvate <=> Phosphoenolpyruvate. ATP + Pyruvate + Orthophosphate <=> AMP + Phosphoenolpyruvate + Diphosphate (R00206, EC 2.7.9.1). Catalysed by pyruvate, orthophosphate dikinase: TU94_10770.
- Acetate => Acetyl-CoA. ATP + Acetate + CoA <=> AMP + Diphosphate + Acetyl-CoA (R00235, EC 6.2.1.1). Catalysed by acetyl-CoA synthetase: TU94_15215.
- Acetaldehyde <=> Acetate. Acetaldehyde + NAD+ + H2O <=> Acetate + NADH + H+ (R00710, EC 1.2.1.3). Catalysed by aldehyde dehydrogenase (NAD+): TU94_02070, TU94_14975, TU94_20550, TU94_07230.
- Ethanol <=> Acetaldehyde. Ethanol + NADP+ <=> Acetaldehyde + NADPH + H+ (R00746, EC 1.1.1.2). Catalysed by alcohol dehydrogenase (NADP+): TU94_20685.
- Ethanol <=> Acetaldehyde. Ethanol + NAD+ <=> Acetaldehyde + NADH + H+ (R00754, EC 1.1.1.1). Catalysed by S-(hydroxymethyl)glutathione dehydrogenase / alcohol dehydrogenase: TU94_07225; alcohol dehydrogenase, propanol-preferring: TU94_01660.
- D-Glucose 1-phosphate <=> alpha-D-Glucose 6-phosphate (R00959, EC 5.4.2.2). Catalysed by phosphoglucomutase: TU94_01215.
- D-Glucose => alpha-D-Glucose 6-phosphate. Protein N(pi)-phospho-L-histidine + D-Glucose <=> Protein histidine + alpha-D-Glucose 6-phosphate (R02738, EC 2.7.1.199). Catalysed by sugar PTS system EIIA component: TU94_05700.
- Salicin => Salicin 6-phosphate. Protein N(pi)-phospho-L-histidine + Salicin <=> Protein histidine + Salicin 6-phosphate (R04394, EC 2.7.1.-). Catalysed by sugar PTS system EIIA component: TU94_05700.
- Salicin 6-phosphate => beta-D-Glucose 6-phosphate. Salicin 6-phosphate + H2O <=> Salicyl alcohol + beta-D-Glucose 6-phosphate (R05134, EC 3.2.1.86). Catalysed by 6-phospho-beta-glucosidase: TU94_28625, TU94_28940.
- Arbutin => Arbutin 6-phosphate. Protein N(pi)-phospho-L-histidine + Arbutin <=> Protein histidine + Arbutin 6-phosphate (R05132, EC 2.7.1.-). Catalysed by sugar PTS system EIIA component: TU94_05700.
- Arbutin 6-phosphate => beta-D-Glucose 6-phosphate. Arbutin 6-phosphate + H2O <=> Hydroquinone + beta-D-Glucose 6-phosphate (R05133, EC 3.2.1.86). Catalysed by 6-phospho-beta-glucosidase: TU94_28625, TU94_28940.

Modules complete in this genome
- Glycolysis, core module involving three-carbon compounds (M00002)
- Gluconeogenesis, oxaloacetate => fructose-6P (M00003)
- Glycolysis (Embden-Meyerhof pathway), glucose => pyruvate (M00001)
- Pyruvate oxidation, pyruvate => acetyl-CoA (M00307)
